# Arginine and proline metabolism - Bacillus vallismortis
KEGG pathway bvm00330
Organism: Bacillus vallismortis (Prokaryotes > Bacteria > Bacilli > Bacillus)
The steps and any description are KEGG's general ones. This genome's genes are matched to them by orthology.
Class: Metabolism > Amino acid metabolism

## Polyamine biosynthesis, arginine => agmatine => putrescine => spermidine (module M00133, complete in this genome)
1) L-Arginine => Agmatine. L-Arginine <=> Agmatine + CO2 (R00566, EC 4.1.1.19). Catalysed by arginine decarboxylase: B9C48_07415.
2) Agmatine => Putrescine. Agmatine + H2O <=> Putrescine + Urea (R01157, EC 3.5.3.11). Catalysed by agmatinase: B9C48_17710.
3) New starting compound: S-Adenosyl-L-methionine => S-Adenosylmethioninamine. S-Adenosyl-L-methionine + H+ <=> S-Adenosylmethioninamine + CO2 (R00178, EC 4.1.1.50). Catalysed by S-adenosylmethionine decarboxylase: B9C48_13320.
4) S-Adenosylmethioninamine + Putrescine => Spermidine. S-Adenosylmethioninamine + Putrescine <=> 5'-Methylthioadenosine + Spermidine (R01920, EC 2.5.1.16). Catalysed by spermidine synthase: B9C48_17715.

## Proline metabolism (module M00972, complete in this genome)
1) L-Ornithine <=> L-Glutamate 5-semialdehyde. L-Ornithine + 2-Oxoglutarate <=> L-Glutamate 5-semialdehyde + L-Glutamate (R00667, EC 2.6.1.13). Catalysed by ornithine--oxo-acid transaminase: B9C48_19005.
2) L-Glutamate 5-semialdehyde <=> (S)-1-Pyrroline-5-carboxylate. L-Glutamate 5-semialdehyde <=> (S)-1-Pyrroline-5-carboxylate + H2O (R03314). Non-enzymatic.
3) (S)-1-Pyrroline-5-carboxylate <=> L-Proline. L-Proline + NAD+ <=> (S)-1-Pyrroline-5-carboxylate + NADH + H+ (R01248, EC 1.5.1.2). Catalysed by pyrroline-5-carboxylate reductase: B9C48_09520, B9C48_11150. Alternatively: L-Proline + NADP+ <=> (S)-1-Pyrroline-5-carboxylate + NADPH + H+ (R01251, EC 1.5.1.2). Catalysed by pyrroline-5-carboxylate reductase: B9C48_09520, B9C48_11150.
4) L-Proline => (S)-1-Pyrroline-5-carboxylate. L-Proline + Quinone <=> (S)-1-Pyrroline-5-carboxylate + Hydroquinone (R01253, EC 1.5.5.2). Catalysed by proline dehydrogenase: B9C48_01745, B9C48_15305.

## Proline biosynthesis, glutamate => proline (module M00015, complete in this genome)
1) L-Glutamate => L-Glutamyl 5-phosphate. ATP + L-Glutamate <=> ADP + L-Glutamyl 5-phosphate (R00239, EC 2.7.2.11). Catalysed by glutamate 5-kinase: B9C48_06625, B9C48_09515.
2) L-Glutamyl 5-phosphate => L-Glutamate 5-semialdehyde. L-Glutamate 5-semialdehyde + Orthophosphate + NADP+ <=> L-Glutamyl 5-phosphate + NADPH + H+ (R03313, EC 1.2.1.41). Catalysed by glutamate-5-semialdehyde dehydrogenase: B9C48_06630.
3) L-Glutamate 5-semialdehyde <=> (S)-1-Pyrroline-5-carboxylate. L-Glutamate 5-semialdehyde <=> (S)-1-Pyrroline-5-carboxylate + H2O (R03314). Non-enzymatic.
4) (S)-1-Pyrroline-5-carboxylate <=> L-Proline. Reaction R01251 (B9C48_09520, B9C48_11150), as in step 3 of module M00972.

## Further reactions
  N4-Acetylaminobutanal => 4-Acetamidobutanoate. N4-Acetylaminobutanal + NAD+ + H2O <=> 4-Acetamidobutanoate + NADH + H+ (R05050, EC 1.2.1.3). Catalysed by aldehyde dehydrogenase (NAD+): B9C48_09715, B9C48_13610, B9C48_18845.
  L-Glutamate 5-semialdehyde => L-Glutamate. L-Glutamate 5-semialdehyde + NADP+ + H2O <=> L-Glutamate + NADPH + H+ (R13148, EC 1.2.1.88). Catalysed by 1-pyrroline-5-carboxylate dehydrogenase: B9C48_01750, B9C48_17900.
  L-Arginine => L-Ornithine. L-Arginine + H2O <=> L-Ornithine + Urea (R00551, EC 3.5.3.1). Catalysed by arginase: B9C48_18995.
  N(omega)-Hydroxyarginine => Nitric oxide. 2 N(omega)-Hydroxyarginine + Reduced flavodoxin + 2 Oxygen <=> 2 L-Citrulline + 2 Nitric oxide + Oxidized flavodoxin + 2 H2O (R11713, EC 1.14.14.47). Catalysed by nitric-oxide synthase, bacterial: B9C48_03855.
  L-Arginine => N(omega)-Hydroxyarginine. 2 L-Arginine + 2 Reduced flavodoxin + 2 Oxygen <=> 2 N(omega)-Hydroxyarginine + 2 Oxidized flavodoxin + 2 H2O (R11712, EC 1.14.14.47). Catalysed by nitric-oxide synthase, bacterial: B9C48_03855.
  4-Aminobutyraldehyde => 4-Aminobutanoate. 4-Aminobutyraldehyde + NADP+ + H2O <=> 4-Aminobutanoate + NADPH + H+ (R01986, EC 1.2.1.3). Catalysed by aldehyde dehydrogenase (NAD+): B9C48_09715, B9C48_13610, B9C48_18845.
  4-Aminobutyraldehyde => 4-Aminobutanoate. 4-Aminobutyraldehyde + NAD+ + H2O <=> 4-Aminobutanoate + NADH + H+ (R02549, EC 1.2.1.3). Catalysed by aldehyde dehydrogenase (NAD+): B9C48_09715, B9C48_13610, B9C48_18845.
  Putrescine => N-Acetylputrescine. Acetyl-CoA + Putrescine <=> CoA + N-Acetylputrescine (R01154, EC 2.3.1.57). Catalysed by diamine N-acetyltransferase: B9C48_02985.
  L-Glutamate 5-semialdehyde => L-Glutamate. L-Glutamate 5-semialdehyde + NAD+ + H2O <=> L-Glutamate + NADH + H+ (R00245, EC 1.2.1.88). Catalysed by 1-pyrroline-5-carboxylate dehydrogenase: B9C48_01750, B9C48_17900.
  (S)-1-Pyrroline-5-carboxylate => L-Glutamate. (S)-1-Pyrroline-5-carboxylate + NAD+ + 2 H2O <=> L-Glutamate + NADH + H+ (R00707, EC 1.2.1.88). Catalysed by 1-pyrroline-5-carboxylate dehydrogenase: B9C48_01750, B9C48_17900.
  L-1-Pyrroline-3-hydroxy-5-carboxylate => Hydroxyproline. Hydroxyproline + NAD+ <=> L-1-Pyrroline-3-hydroxy-5-carboxylate + NADH + H+ (R03291, EC 1.5.1.2). Catalysed by pyrroline-5-carboxylate reductase: B9C48_09520, B9C48_11150.
  L-1-Pyrroline-3-hydroxy-5-carboxylate => Hydroxyproline. Hydroxyproline + NADP+ <=> L-1-Pyrroline-3-hydroxy-5-carboxylate + NADPH + H+ (R03293, EC 1.5.1.2). Catalysed by pyrroline-5-carboxylate reductase: B9C48_09520, B9C48_11150.
  L-4-Hydroxyglutamate semialdehyde => L-erythro-4-Hydroxyglutamate. L-erythro-4-Hydroxyglutamate + NADH + H+ <=> L-4-Hydroxyglutamate semialdehyde + NAD+ + H2O (R05051, EC 1.2.1.88). Catalysed by 1-pyrroline-5-carboxylate dehydrogenase: B9C48_01750, B9C48_17900.
  L-erythro-4-Hydroxyglutamate => (4R)-4-Hydroxy-2-oxoglutarate. L-erythro-4-Hydroxyglutamate + 2-Oxoglutarate <=> (4R)-4-Hydroxy-2-oxoglutarate + L-Glutamate (R05052, EC 2.6.1.1). Catalysed by aspartate aminotransferase: B9C48_10435; aspartate aminotransferase: B9C48_04890.
  L-erythro-4-Hydroxyglutamate => (4R)-4-Hydroxy-2-oxoglutarate. D-Aspartate + (4R)-4-Hydroxy-2-oxoglutarate <=> Oxaloacetate + L-erythro-4-Hydroxyglutamate (R05053, EC 2.6.1.21). Catalysed by D-alanine transaminase: B9C48_04935.
  L-1-Pyrroline-3-hydroxy-5-carboxylate => L-erythro-4-Hydroxyglutamate. L-1-Pyrroline-3-hydroxy-5-carboxylate + NAD+ + 2 H2O <=> L-erythro-4-Hydroxyglutamate + NADH + H+ (R04444, EC 1.2.1.88). Catalysed by 1-pyrroline-5-carboxylate dehydrogenase: B9C48_01750, B9C48_17900.
  L-1-Pyrroline-3-hydroxy-5-carboxylate => L-erythro-4-Hydroxyglutamate. L-1-Pyrroline-3-hydroxy-5-carboxylate + NADP+ + 2 H2O <=> L-erythro-4-Hydroxyglutamate + NADPH + H+ (R04445, EC 1.2.1.88). Catalysed by 1-pyrroline-5-carboxylate dehydrogenase: B9C48_01750, B9C48_17900.

## Modules complete in this genome
  Polyamine biosynthesis, arginine => agmatine => putrescine => spermidine (M00133)
  Proline biosynthesis, glutamate => proline (M00015)
  Proline degradation, proline => glutamate (M00970)
  Proline metabolism (M00972)
